Organism: Volvox carteri f. nagariensis. Proteins placed by automatic annotation (unreviewed entries).

Member: phosphoribulokinase (EC 2.7.1.19). Genes: VOLCADRAFT_104265 (D8TRR7)
  D-ribulose 5-phosphate + ATP = D-ribulose 1,5-bisphosphate + ADP + H(+) [RHEA:19365]

Pathway: Calvin cycle (carbohydrate biosynthesis) in Volvox carteri f. nagariensis.
